Complex: Predicted complex GXYLT2-SLC24A3
Organism: Homo sapiens
Complex Portal accession: CPX-25341

Components:
- GXYLT2 (Glucoside xylosyltransferase 2, UniProt A0PJZ3)
- SLC24A3 (Sodium/potassium/calcium exchanger 3, UniProt Q9HC58)

hu.MAP: huMAP3_12879.1
Evidence: machine learning method evidence used in automatic assertion (ECO:0008004)